A KEGG organism pathway
Organism: Pseudomonas alkylphenolica (Prokaryotes > Bacteria > other Gammaproteobacteria > Pseudomonas)
Derived from the reference map by orthology, which does not show that the pathway is active here.

[Reaction sequence 1]
1. L-Glutamate => gamma-L-Glutamyl-L-cysteine. ATP + L-Glutamate + L-Cysteine <=> ADP + Orthophosphate + gamma-L-Glutamyl-L-cysteine (R00894, EC 6.3.2.2). Catalysed by glutamate---cysteine ligase: PSAKL28_02620.
2. gamma-L-Glutamyl-L-cysteine => Glutathione. ATP + gamma-L-Glutamyl-L-cysteine + Glycine <=> ADP + Orthophosphate + Glutathione (R00497, EC 6.3.2.3). Catalysed by glutathione synthase: PSAKL28_48860.

[Further reactions]
* 5-Oxoproline => L-Glutamate. ATP + 5-Oxoproline + 2 H2O <=> ADP + Orthophosphate + L-Glutamate (R00251, EC 3.5.2.9). Catalysed by 5-oxoprolinase (ATP-hydrolysing) subunit A: PSAKL28_39690; 5-oxoprolinase (ATP-hydrolysing) subunit B: PSAKL28_39680; 5-oxoprolinase (ATP-hydrolysing) subunit C: PSAKL28_39670.
* NADPH + Glutathione disulfide => NADP+ + Glutathione. 2 Glutathione + NADP+ <=> Glutathione disulfide + NADPH + H+ (R00115, EC 1.8.1.7). Catalysed by glutathione reductase (NADPH): PSAKL28_32220.
* Glutathione => Glutathione disulfide. Hydrogen peroxide + 2 Glutathione <=> Glutathione disulfide + 2 H2O (R00274, EC 1.11.1.9). Catalysed by glutathione peroxidase: PSAKL28_14620, PSAKL28_13010, PSAKL28_45270.
* Glutathione => Cys-Gly + L-Glutamate. Glutathione + H2O <=> Cys-Gly + L-Glutamate (R00494, EC 3.4.19.13). Catalysed by gamma-glutamyltranspeptidase / glutathione hydrolase: PSAKL28_46550, PSAKL28_50180.
* Cys-Gly => Glycine + L-Cysteine. Cys-Gly + H2O <=> L-Cysteine + Glycine (R00899, EC 3.4.11.1, 3.4.11.2). Catalysed by leucyl aminopeptidase: PSAKL28_42620; aminopeptidase N: PSAKL28_15470.
* Glutathione + L-Amino acid => (5-L-Glutamyl)-L-amino acid + Cys-Gly. Glutathione + L-Amino acid <=> Cys-Gly + (5-L-Glutamyl)-L-amino acid (R01262, EC 2.3.2.2). Catalysed by gamma-glutamyltranspeptidase / glutathione hydrolase: PSAKL28_46550, PSAKL28_50180.
* RX + Glutathione => R-S-Glutathione. RX + Glutathione <=> Halide + R-S-Glutathione (R03522, EC 2.5.1.18). Catalysed by glutathione S-transferase: PSAKL28_20760, PSAKL28_14110, PSAKL28_50920, PSAKL28_09360, PSAKL28_14710, PSAKL28_15530.
* R-S-Glutathione => R-S-Cysteinylglycine + L-Glutamate. R-S-Glutathione + H2O <=> R-S-Cysteinylglycine + L-Glutamate (R03916, EC 2.3.2.2). Catalysed by gamma-glutamyltranspeptidase / glutathione hydrolase: PSAKL28_46550, PSAKL28_50180.
* R-S-Cysteinylglycine => S-Substituted L-cysteine + Glycine. R-S-Cysteinylglycine + H2O <=> S-Substituted L-cysteine + Glycine (R04951, EC 3.4.11.1, 3.4.11.2). Catalysed by leucyl aminopeptidase: PSAKL28_42620; aminopeptidase N: PSAKL28_15470.
* Glutathione <=> Cys-Gly + 5-Oxoproline (R11861, EC 4.3.2.7). Catalysed by glutathione-specific gamma-glutamylcyclotransferase: PSAKL28_50660.
* NADP+ => NADPH. Isocitrate + NADP+ <=> 2-Oxoglutarate + CO2 + NADPH + H+ (R00267, EC 1.1.1.42). Catalysed by isocitrate dehydrogenase: PSAKL28_34340, PSAKL28_34350.
* NADP+ => NADPH. 6-Phospho-D-gluconate + NADP+ <=> D-Ribulose 5-phosphate + CO2 + NADPH + H+ (R01528, EC 1.1.1.44). Catalysed by 6-phosphogluconate dehydrogenase: PSAKL28_29790.
* NADP+ => NADPH. beta-D-Glucose 6-phosphate + NADP+ <=> D-Glucono-1,5-lactone 6-phosphate + NADPH + H+ (R02736, EC 1.1.1.363, 1.1.1.49). Catalysed by glucose-6-phosphate 1-dehydrogenase: PSAKL28_42260, PSAKL28_29780, PSAKL28_52170.
* L-Ornithine => Putrescine. L-Ornithine <=> Putrescine + CO2 (R00670, EC 4.1.1.17). Catalysed by ornithine decarboxylase: PSAKL28_43420.
* Putrescine => Spermidine. S-Adenosylmethioninamine + Putrescine <=> 5'-Methylthioadenosine + Spermidine (R01920, EC 2.5.1.16). Catalysed by spermidine synthase: PSAKL28_24470.
* Cadaverine => Aminopropylcadaverine. S-Adenosylmethioninamine + Cadaverine <=> 5'-Methylthioadenosine + Aminopropylcadaverine (R08359, EC 2.5.1.16). Catalysed by spermidine synthase: PSAKL28_24470.

[Compounds on the reference map, across all species]
NADPH; NADP+; Acetyl-CoA; L-Glutamate; Glycine; Glutathione; Ascorbate; L-Ornithine; L-Cysteine; Glutathione disulfide; Putrescine; L-Amino acid; Spermidine; gamma-L-Glutamyl-L-cysteine; Spermine; RX; Cys-Gly; Cadaverine; 5-Oxoproline; Trypanothione; R-S-Glutathione; Trypanothione disulfide; Bis-gamma-glutamylcystine; (5-L-Glutamyl)-L-amino acid; Dehydroascorbate; S-Substituted L-cysteine; S-Substituted N-acetyl-L-cysteine; R-S-Cysteinylglycine; Glutathionylspermidine; Glutathionylspermine; Bis(glutathionyl)spermine; Bis(glutathionyl)spermine disulfide; Aminopropylcadaverine; Glutathionylaminopropylcadaverine; Homotrypanothione; Homotrypanothione disulfide; Tryparedoxin; Tryparedoxin disulfide

Name of this pathway: Glutathione metabolism - Pseudomonas alkylphenolica
KEGG pathway palk00480
Class: Metabolism > Metabolism of other amino acids

[Modules complete in this genome]
* Glutathione biosynthesis, glutamate => glutathione (M00118)

[Related pathways]
* Arginine biosynthesis; Alanine, aspartate and glutamate metabolism; Cysteine and methionine metabolism; Taurine and hypotaurine metabolism; Cyanoamino acid metabolism
